Pathway: Starch and sucrose metabolism - Syntrophothermus lipocalidus
KEGG pathway slp00500
Organism: Syntrophothermus lipocalidus (Prokaryotes > Bacteria > Clostridia > Syntrophothermus)
Derived from the reference map by orthology, which does not show that the pathway is active here.
Class: Metabolism > Carbohydrate metabolism

[Glycogen degradation, glycogen => glucose-6P (module M00855, partly present)]
1) Starch => D-Glucose 1-phosphate. Starch + Orthophosphate <=> Amylose + D-Glucose 1-phosphate (R02111, EC 2.4.1.1). Catalysed by glycogen phosphorylase: Slip_0676.
2) D-Glucose 1-phosphate <=> D-Glucose 6-phosphate (R08639, EC 5.4.2.2). Catalysed by phosphomannomutase / phosphoglucomutase: Slip_0765.

[Further reactions]
- ADP-glucose => Amylose. ADP-glucose + Amylose <=> ADP + Amylose (R02421, EC 2.4.1.21). Catalysed by starch synthase: Slip_0519.
- Amylose <=> Starch (R02110, EC 2.4.1.18). Catalysed by 1,4-alpha-glucan branching enzyme: Slip_0646.
- D-Glucose => D-Glucose 6-phosphate. ATP + D-Glucose <=> ADP + D-Glucose 6-phosphate (R00299, EC 2.7.1.2). Catalysed by glucokinase: Slip_1859.
- D-Glucose 6-phosphate <=> D-Fructose 6-phosphate (R00771, EC 5.3.1.9). Catalysed by glucose/mannose-6-phosphate isomerase: Slip_1858.
